Path2Models BMID000000141266: Atrazine degradation
Organism: Candida glabrata (strain ATCC 2001 / CBS 138 / JCM 3761 / NBRC 0622 / NRRL Y-65)
1 reaction and 1 gene.
The model assigns no subsystems; reactions are grouped by the KEGG pathway of their KEGG reaction, so a group may be only a fragment of its pathway. Arrows are two-way because the pipeline did not curate directions.

- 3 H(+) + urea-1-carboxylate + H2O ⇌ 2 CO(2) + 2 NH4(+) in the intracellular. urea-1-carboxylate amidohydrolase (EC 3.5.1.54), encoded by CAGL0M05533g. KEGG R00005.